Protein export - Undibacterium sp. KW1
KEGG pathway und03060
Organism: Undibacterium sp. KW1 (Prokaryotes > Bacteria > Betaproteobacteria > Undibacterium)
Derived from the reference map by orthology, which does not show that the pathway is active here.
Only part of this genome's gene assignments is listed here.
Class: Genetic Information Processing > Folding, sorting and degradation

Genes
  UNDKW_4687: arsenical pump-driving ATPase [K01551; EC 7.3.2.7, 7.3.-.-]
  secA (UNDKW_0820): protein translocase subunit SecA [K03070; EC 7.4.2.8]
  secB (UNDKW_5214): preprotein translocase subunit SecB [K03071]
  secD (UNDKW_0947): preprotein translocase subunit SecD [K03072]
  secE (UNDKW_0340): preprotein translocase subunit SecE [K03073]
  secF (UNDKW_0948): preprotein translocase subunit SecF [K03074]
  secY (UNDKW_0482): preprotein translocase subunit SecY [K03076]
  UNDKW_1821: signal peptidase I [K03100; EC 3.4.21.89]
  lep (UNDKW_1962): signal peptidase I [K03100; EC 3.4.21.89]
  lspA (UNDKW_1798): lipoprotein signal peptidase [K03101; EC 3.4.23.36]
  ffh (UNDKW_0847): signal recognition particle protein [K03106; EC 3.6.5.4]
  ftsY (UNDKW_5001): fused signal recognition particle receptor [K03110]
  tatA (UNDKW_4945): sec-independent protein translocase protein TatA [K03116]
  tatB (UNDKW_4944): sec-independent protein translocase protein TatB [K03117]
  tatC (UNDKW_4943): sec-independent protein translocase protein TatC [K03118]
  yajC (UNDKW_0946): preprotein translocase subunit YajC [K03210]
  yidC (UNDKW_5888): YidC/Oxa1 family membrane protein insertase [K03217]
